Amino acid metabolism > aspartate group amino acid biosynthesis > asparagine
Cucumis sativus, MapMan bin assignment (MapMan store resource 536)

Identifier: 4.2.1
Parent bin: Amino acid metabolism > aspartate group amino acid biosynthesis
Child terms with annotated genes: Amino acid metabolism > aspartate group amino acid biosynthesis > asparagine > glutamine-dependent asparagine synthetase (3); Amino acid metabolism > aspartate group amino acid biosynthesis > asparagine > L-asparaginase (2); Amino acid metabolism > aspartate group amino acid biosynthesis > asparagine > asparagine aminotransaminase (2); Amino acid metabolism > aspartate group amino acid biosynthesis > asparagine > omega-amidase (1)

Amino acid metabolism > aspartate group amino acid biosynthesis > asparagine > glutamine-dependent asparagine synthetase (3):
csav3_6g016090, csav3_6g031950, csav3_6g045440

Amino acid metabolism > aspartate group amino acid biosynthesis > asparagine > L-asparaginase (2):
csav3_1g039010 csav3_4g034720

Amino acid metabolism > aspartate group amino acid biosynthesis > asparagine > asparagine aminotransaminase (2):
- csav3_6g039090
- csav3_1g043170

Amino acid metabolism > aspartate group amino acid biosynthesis > asparagine > omega-amidase (1):
csav3_4g035950
